Folate transport and metabolism - Aquimarina sp. BL5
KEGG pathway aqb04981
Organism: Aquimarina sp. BL5 (Prokaryotes > Bacteria > Bacteroidota > Aquimarina)
The steps and any description are KEGG's general ones. This genome's genes are matched to them by orthology.
Class: Organismal Systems > Digestive system

Genes
- D1818_15545: 5-formyltetrahydrofolate cyclo-ligase [K01934; EC 6.3.3.2]
- D1818_10650: dihydrofolate reductase [K00287; EC 1.5.1.3]
- D1818_04265: serine hydroxymethyltransferase [K00600; EC 2.1.2.1]
- D1818_10690: thymidylate synthase [K00560; EC 2.1.1.45]
- D1818_10395: methionine synthase [K00548; EC 2.1.1.13]
- D1818_10400: 5-methyltetrahydrofolate--homocysteine methyltransferase [K00548; EC 2.1.1.13]
